Teichoic acid biosynthesis - Tepidiforma flava
KEGG pathway tfla00552
Organism: Tepidiforma flava (Prokaryotes > Bacteria > Chloroflexota > Tepidiforma)
The steps and any description are KEGG's general ones. This genome's genes are matched to them by orthology.
Class: Metabolism > Glycan biosynthesis and metabolism

Reactions
di-trans,poly-cis-Undecaprenyl diphosphate => di-trans,poly-cis-Undecaprenyl phosphate. di-trans,poly-cis-Undecaprenyl diphosphate + H2O <=> di-trans,poly-cis-Undecaprenyl phosphate + Orthophosphate (R05627, EC 3.6.1.27). Catalysed by undecaprenyl-diphosphatase: O0235_00420.
UDP-N-acetyl-D-glucosamine + di-trans,poly-cis-Undecaprenyl phosphate => N-Acetyl-alpha-D-glucosaminyl-diphospho-ditrans,octacis-undecaprenol. UDP-N-acetyl-D-glucosamine + di-trans,poly-cis-Undecaprenyl phosphate <=> N-Acetyl-alpha-D-glucosaminyl-diphospho-ditrans,octacis-undecaprenol + UMP (R12859, EC 2.7.8.33). Catalysed by UDP-GlcNAc:undecaprenyl-phosphate/decaprenyl-phosphate GlcNAc-1-phosphate transferase: O0235_11630.
